[NiFe] hydrogenase maturation in Nostoc minutum NIES-26

Class: Protein modification. Proteins placed by automatic annotation (unreviewed entries).

Member. Genes: A6770_01440 (A0A367R0W2)
  C-terminal L-cysteinyl-[HypE protein] + carbamoyl phosphate + ATP + H2O = C-terminal S-carboxamide-L-cysteinyl-[HypE protein] + AMP + phosphate + diphosphate + H(+) [RHEA:55636]
